PlantSEED subsystem: Glycosylglycerides biosynthesis

Organism: Cucumis sativus. PlantSEED functional roles with their genes and reactions; genes were assigned by protein similarity to curated Arabidopsis enzymes.

UDP-sulfoquinovose synthase (EC 3.13.1.1)
  genes: Cucsa.299420.1
  H2O + UDP-6-sulfoquinovose => UDP-glucose + Sulfite
Omega-6 fatty acid desaturase (EC 1.14.19.-)
  genes: Cucsa.351050.1, Cucsa.242720.1, Cucsa.153530.1
  O2 + Donor-H2 + Oleoyl-groups <=> 2 H2O + Acceptor + Linoleoyl-groups
  1-(9Z-octadecenoyl)-2-(7Z,10Z-hexadecadienoyl)-3-O-beta-D-galactosyl-sn-glycerol <=> 2 H+ + 1-(9Z,12Z-octadecadienoyl)-2-(7Z,10Z-hexadecadienoyl)-3-O-beta-D-galactosyl-sn-glycerol
  1-(9Z,12Z,15Z-octadecatrienoyl)-2-(7Z-hexadecenoyl)-3-O-beta-D-galactosyl-sn-glycerol <=> 2 H+ + 1-(9Z,12Z,15Z-octadecatrienoyl)-2-(7Z,10Z-hexadecadienoyl)-3-O-beta-D-galactosyl-sn-glycerol
  1-(9Z-octadecenoyl)-2-(7Z,10Z,13Z-hexadecatrienoyl)-3-O-beta-D-galactosyl-sn-glycerol <=> 2 H+ + 1-(9Z,12Z-octadecadienoyl)-2-(7Z,10Z,13Z-hexadecatrienoyl)-3-O-beta-D-galactosyl-sn-glycerol
  1-18:1-2-16:0-digalactosyldiacylglycerol <=> 2 H+ + 1-18:2-2-16:0-digalactosyldiacylglycerol
  1-(9Z-octadecenoyl)-2-(7Z-hexadecenoyl)-3-O-beta-D-galactosyl-sn-glycerol, <=> 2 H+ + 1-(9Z,12Z-octadecadienoyl)-2-(7Z-hexadecenoyl)-3-O-beta-D-galactosyl-sn-glycerol
  1-(9Z-octadecenoyl)-2-(7Z-hexadecenoyl)-3-O-beta-D-galactosyl-sn-glycerol, <=> 2 H+ + 1-(9Z-octadecenoyl)-2-(7Z,10Z-hexadecadienoyl)-3-O-beta-D-galactosyl-sn-glycerol
  1-(9Z-octadecenoyl)-2-(3E-hexadecenoyl)-sn-glycero-3-phospho-(1'-sn-glycerol) <=> 2 H+ + 1-(9Z,12Z-octadecadienoyl)-2-(3E-hexadecenoyl)-sn-glycero-3-phospho-(1'-sn-glycerol)
  1-(9Z,12Z-octadecadienoyl)-2-(7Z-hexadecenoyl)-3-O-beta-D-galactosyl-sn-glycerol <=> 2 H+ + 1-(9Z,12Z-octadecadienoyl)-2-(7Z,10Z-hexadecadienoyl)-3-O-beta-D-galactosyl-sn-glycerol
  1-(9Z-octadecenoyl)-2-hexadecanoyl-3-O-beta-D-galactosyl-sn-glycerol <=> 2 H+ + 1-(9Z,12Z-octadecadienoyl)-2-hexadecanoyl-3-O-beta-D-galactosyl-sn-glycerol
  1-18:1-2-16:0-phosphatidylglycerol <=> 2 H+ + 1-(9Z,12Z-octadecadienoyl)-2-hexadecanoyl-sn-glycero-3-phospho-(1'-sn-glycerol)
Omega-3 fatty acid desaturase (EC 1.14.19.-)
  genes: Cucsa.368480.1, Cucsa.147120.1
  1,2-(9Z,12Z-octadecadienoyl)-3-O-beta-D-galactosyl-sn-glycerol <=> 2 H+ + 1-(9Z,12Z-octadecadienoyl)-2-(9Z,12Z,15Z-octadecatrienoyl)-3-O-beta-D-galactosyl-sn-glycerol
  1-16:0-2-18:2-digalactosyldiacylglycerol <=> 2 H+ + 1-16:0-2-18:3-digalactosyldiacylglycerol
  1-(9Z,12Z-octadecadienoyl)-2-hexadecanoyl-3-O-beta-D-galactosyl-sn-glycerol <=> 2 H+ + 1-(9Z,12Z,15Z-octadecatrienoyl)-2-hexadecanoyl-3-O-beta-D-galactosyl-sn-glycerol
  1-(9Z,12Z-octadecadienoyl)-2-(7Z,10Z-hexadecadienoyl)-3-O-beta-D-galactosyl-sn-glycerol <=> 2 H+ + 1-(9Z,12Z,15Z-octadecatrienoyl)-2-(7Z,10Z-hexadecadienoyl)-3-O-beta-D-galactosyl-sn-glycerol
  1-(9Z,12Z-octadecadienoyl)-2-(9Z,12Z,15Z-octadecatrienoyl)-3-O-beta-D-galactosyl-sn-glycerol <=> 2 H+ + 1,2-(9Z,12Z,15Z-octadecatrienoyl)-3-O-beta-D-galactosyl-sn-glycerol
  1-18:2-2-16:0-digalactosyldiacylglycerol <=> 2 H+ + 1-18:3-2-16:0-digalactosyldiacylglycerol
  1-(9Z,12Z-octadecenoyl)-2-(9Z,12Z,15Z-octadecatrienoyl)-3-O-[alpha-D-galactosyl-(1->6)-O-beta-D-galactosyl]-sn-glycerol <=> 2 H+ + 1,2-(9Z,12Z,15Z-octadecatrienoyl)-3-O-[alpha-D-galactosyl-(1->6)-O-beta-D-galactosyl]-sn-glycerol
  1,2-(9Z,12Z-octadecadienoyl)-3-O-[alpha-D-galactosyl-(1->6)-O-beta-D-galactosyl]-sn-glycerol <=> 2 H+ + 1-18:3-2-18:2-digalactosyldiacylglycerol
  1-(9Z,12Z-octadecadienoyl)-2-(7Z-hexadecenoyl)-3-O-beta-D-galactosyl-sn-glycerol <=> 2 H+ + 1-(9Z,12Z,15Z-octadecatrienoyl)-2-(7Z-hexadecenoyl)-3-O-beta-D-galactosyl-sn-glycerol
  1,2-(9Z,12Z-octadecadienoyl)-3-O-[alpha-D-galactosyl-(1->6)-O-beta-D-galactosyl]-sn-glycerol <=> 2 H+ + 1-(9Z,12Z-octadecenoyl)-2-(9Z,12Z,15Z-octadecatrienoyl)-3-O-[alpha-D-galactosyl-(1->6)-O-beta-D-galactosyl]-sn-glycerol
  1-(9Z,12Z-octadecadienoyl)-2-(7Z,10Z-hexadecadienoyl)-3-O-beta-D-galactosyl-sn-glycerol <=> 2 H+ + 1-(9Z,12Z-octadecadienoyl)-2-(7Z,10Z,13Z-hexadecatrienoyl)-3-O-beta-D-galactosyl-sn-glycerol
  1-(9Z,12Z-octadecadienoyl)-2-hexadecanoyl-sn-glycero-3-phospho-(1'-sn-glycerol) <=> 2 H+ + 1-(9Z,12Z,15Z-octadecatrienoyl)-2-hexadecanoyl-sn-glycero-3-phospho-(1'-sn-glycerol)
  1-(9Z,12Z,15Z-octadecatrienoyl)-2-(7Z,10Z-hexadecadienoyl)-3-O-beta-D-galactosyl-sn-glycerol <=> 2 H+ + 1-(9Z,12Z,15Z-octadecatrienoyl)-2-(7Z,10Z,13Z-hexadecatrienoyl)-3-O-beta-D-galactosyl-sn-glycerol
  1-(9Z,12Z-octadecadienoyl)-2-(3E-hexadecenoyl)-sn-glycero-3-phospho-(1'-sn-glycerol) <=> 2 H+ + 1-(9Z,12Z,15Z-octadecatrienoyl)-2-(3E-hexadecenoyl)-sn-glycero-3-phospho-(1'-sn-glycerol)
  1,2-(9Z,12Z-octadecadienoyl)-3-O-beta-D-galactosyl-sn-glycerol <=> 2 H+ + 1-18:3-2-18:2-monogalactosyldiacylglycerol
  1-18:3-2-18:2-monogalactosyldiacylglycerol <=> 2 H+ + 1,2-(9Z,12Z,15Z-octadecatrienoyl)-3-O-beta-D-galactosyl-sn-glycerol
  1-(9Z-octadecenoyl)-2-(7Z,10Z-hexadecadienoyl)-3-O-beta-D-galactosyl-sn-glycerol <=> 2 H+ + 1-(9Z-octadecenoyl)-2-(7Z,10Z,13Z-hexadecatrienoyl)-3-O-beta-D-galactosyl-sn-glycerol
  1-18:3-2-18:2-digalactosyldiacylglycerol <=> 2 H+ + 1,2-(9Z,12Z,15Z-octadecatrienoyl)-3-O-[alpha-D-galactosyl-(1->6)-O-beta-D-galactosyl]-sn-glycerol
  1-(9Z,12Z-octadecadienoyl)-2-(7Z,10Z,13Z-hexadecatrienoyl)-3-O-beta-D-galactosyl-sn-glycerol <=> 2 H+ + 1-(9Z,12Z,15Z-octadecatrienoyl)-2-(7Z,10Z,13Z-hexadecatrienoyl)-3-O-beta-D-galactosyl-sn-glycerol
Palmitoyl-monogalactosyldiacylglycerol delta-7 desaturase (EC 1.14.19.-)
  genes: Cucsa.399180.1, Cucsa.096290.1, Cucsa.096310.1, Cucsa.096300.1, Cucsa.036060.1, Cucsa.096350.1, Cucsa.096270.1, Cucsa.096280.1, Cucsa.388590.1, Cucsa.096330.1, Cucsa.036080.1, Cucsa.096340.1
  1-(9Z,12Z-octadecadienoyl)-2-hexadecanoyl-3-O-beta-D-galactosyl-sn-glycerol <=> 2 H+ + 1-(9Z,12Z-octadecadienoyl)-2-(7Z-hexadecenoyl)-3-O-beta-D-galactosyl-sn-glycerol
  1-(9Z,12Z,15Z-octadecatrienoyl)-2-hexadecanoyl-3-O-beta-D-galactosyl-sn-glycerol <=> 2 H+ + 1-(9Z,12Z,15Z-octadecatrienoyl)-2-(7Z-hexadecenoyl)-3-O-beta-D-galactosyl-sn-glycerol
  1-(9Z-octadecenoyl)-2-hexadecanoyl-3-O-beta-D-galactosyl-sn-glycerol <=> 2 H+ + 1-(9Z-octadecenoyl)-2-(7Z-hexadecenoyl)-3-O-beta-D-galactosyl-sn-glycerol,
Digalactosyldiacylglycerol synthase (EC 2.4.1.241)
  genes: Cucsa.083810.1, Cucsa.258160.1
  1-(9Z,12Z-octadecadienoyl)-2-hexadecanoyl-3-O-beta-D-galactosyl-sn-glycerol + UDP-D-galactopyranose <=> UDP + H+ + 1-18:2-2-16:0-digalactosyldiacylglycerol
  1-(9Z-octadecenoyl)-2-hexadecanoyl-3-O-beta-D-galactosyl-sn-glycerol + UDP-D-galactopyranose <=> UDP + H+ + 1-18:1-2-16:0-digalactosyldiacylglycerol
  1-(9Z,12Z,15Z-octadecatrienoyl)-2-hexadecanoyl-3-O-beta-D-galactosyl-sn-glycerol + UDP-D-galactopyranose <=> UDP + H+ + 1-18:3-2-16:0-digalactosyldiacylglycerol
Monogalactosyldiacylglycerol synthase (EC 2.4.1.46)
  genes: Cucsa.132470.1, Cucsa.162930.1
  UDP-galactose + 1,2-Diacyl-sn-glycerol <=> UDP + H+ + D-Galactosyl-12-diacyl-glycerols
UDP-sulfoquinovose:DAG sulfoquinovosyltransferase (EC 2.4.1.-)
  genes: Cucsa.176160.1
  UDP-6-sulfoquinovose + 1,2-Diacyl-sn-glycerol <=> UDP + H+ + SULFOQUINOVOSYLDIACYLGLYCEROL

Class: Lipids

MetaCyc pathways covered: galactolipid biosynthesis I; glycolipid desaturation; sulfoquinovosyl diacylglycerol biosynthesis